Organism: Lentibacter algarum. Proteins placed by automatic annotation (unreviewed entries).

Sub-pathway: IMP from 5-formamido-1-(5-phospho-D-ribosyl)imidazole-4-carboxamide
Step 1 of 1: IMP cyclohydrolase (EC 3.5.4.10); phosphoribosylaminoimidazolecarboxamide formyltransferase (EC 2.1.2.3). Genes: purH (SAMN05444486_103559, A0A1H3MFR8)
  IMP + H2O = 5-formamido-1-(5-phospho-D-ribosyl)imidazole-4-carboxamide [RHEA:18445]
  (6R)-10-formyltetrahydrofolate + 5-amino-1-(5-phospho-beta-D-ribosyl)imidazole-4-carboxamide = 5-formamido-1-(5-phospho-D-ribosyl)imidazole-4-carboxamide + (6S)-5,6,7,8-tetrahydrofolate [RHEA:22192]

Sub-pathway: N(1)-(5-phospho-D-ribosyl)glycinamide from 5-phospho-alpha-D-ribose 1-diphosphate
Step 1 of 2: amidophosphoribosyltransferase (EC 2.4.2.14). Genes: purF (SAMN05444486_102542, A0A1H3KHC3)
  5-phospho-beta-D-ribosylamine + L-glutamate + diphosphate = 5-phospho-alpha-D-ribose 1-diphosphate + L-glutamine + H2O [RHEA:14905]
Step 2 of 2: phosphoribosylamine--glycine ligase (EC 6.3.4.13). Genes: purD (SAMN05444486_101489, A0A1H3HJS0)
  5-phospho-beta-D-ribosylamine + glycine + ATP = N(1)-(5-phospho-beta-D-ribosyl)glycinamide + ADP + phosphate + H(+) [RHEA:17453]

Sub-pathway: N(2)-formyl-N(1)-(5-phospho-D-ribosyl)glycinamide from N(1)-(5-phospho-D-ribosyl)glycinamide (10-formyl THF route)
Step 1 of 1: phosphoribosylglycinamide formyltransferase 1 (EC 2.1.2.2). Genes: purN (SAMN05444486_1011124, A0A1H3IKI3)
  N(1)-(5-phospho-beta-D-ribosyl)glycinamide + (6R)-10-formyltetrahydrofolate = N(2)-formyl-N(1)-(5-phospho-beta-D-ribosyl)glycinamide + (6S)-5,6,7,8-tetrahydrofolate + H(+) [RHEA:15053]

Sub-pathway: 5-amino-1-(5-phospho-D-ribosyl)imidazole from N(2)-formyl-N(1)-(5-phospho-D-ribosyl)glycinamide
Step 1 of 2: phosphoribosylformylglycinamidine synthase (EC 6.3.5.3). Genes: purS (SAMN05444486_1011133, A0A1H3IKT9), purL (SAMN05444486_102887, A0A1H3L2X1)
  N(2)-formyl-N(1)-(5-phospho-beta-D-ribosyl)glycinamide + L-glutamine + ATP + H2O = 2-formamido-N(1)-(5-O-phospho-beta-D-ribosyl)acetamidine + L-glutamate + ADP + phosphate + H(+) [RHEA:17129]
Step 1 of 2: phosphoribosylformylglycinamidine synthase (EC 6.3.5.3); glutaminase (EC 3.5.1.2). Genes: purQ (SAMN05444486_1011135, A0A1H3IL74)
  N(2)-formyl-N(1)-(5-phospho-beta-D-ribosyl)glycinamide + L-glutamine + ATP + H2O = 2-formamido-N(1)-(5-O-phospho-beta-D-ribosyl)acetamidine + L-glutamate + ADP + phosphate + H(+) [RHEA:17129]
  L-glutamine + H2O = L-glutamate + NH4(+) [RHEA:15889]
Step 2 of 2: phosphoribosylformylglycinamidine cyclo-ligase (EC 6.3.3.1). Genes: purM (SAMN05444486_1011123, A0A1H3ILW4)
  2-formamido-N(1)-(5-O-phospho-beta-D-ribosyl)acetamidine + ATP = 5-amino-1-(5-phospho-beta-D-ribosyl)imidazole + ADP + phosphate + H(+) [RHEA:23032]

Sub-pathway: 5-amino-1-(5-phospho-D-ribosyl)imidazole-4-carboxylate from 5-amino-1-(5-phospho-D-ribosyl)imidazole (N5-CAIR route)
Step 1 of 2: 5-(carboxyamino)imidazole ribonucleotide synthase (EC 6.3.4.18). Genes: purK (SAMN05444486_101408, A0A1H3HFJ8)
  5-amino-1-(5-phospho-beta-D-ribosyl)imidazole + hydrogencarbonate + ATP = 5-carboxyamino-1-(5-phospho-D-ribosyl)imidazole + ADP + phosphate + 2 H(+) [RHEA:19317]
Step 2 of 2: 5-(carboxyamino)imidazole ribonucleotide mutase (EC 5.4.99.18). Genes: purE (SAMN05444486_101409, A0A1H3HGF5)
  5-carboxyamino-1-(5-phospho-D-ribosyl)imidazole + H(+) = 5-amino-1-(5-phospho-D-ribosyl)imidazole-4-carboxylate [RHEA:13193]

Sub-pathway: 5-amino-1-(5-phospho-D-ribosyl)imidazole-4-carboxamide from 5-amino-1-(5-phospho-D-ribosyl)imidazole-4-carboxylate
Step 1 of 2: phosphoribosylaminoimidazolesuccinocarboxamide synthase (EC 6.3.2.6). Genes: purC (SAMN05444486_1011132, A0A1H3IKQ9)
  5-amino-1-(5-phospho-D-ribosyl)imidazole-4-carboxylate + L-aspartate + ATP = (2S)-2-[5-amino-1-(5-phospho-beta-D-ribosyl)imidazole-4-carboxamido]succinate + ADP + phosphate + 2 H(+) [RHEA:22628]
Step 2 of 2: adenylosuccinate lyase (EC 4.3.2.2). Genes: SAMN05444486_102234 (A0A1H3JY52)
  (2S)-2-[5-amino-1-(5-phospho-beta-D-ribosyl)imidazole-4-carboxamido]succinate = 5-amino-1-(5-phospho-beta-D-ribosyl)imidazole-4-carboxamide + fumarate [RHEA:23920]
  N(6)-(1,2-dicarboxyethyl)-AMP = fumarate + AMP [RHEA:16853]

Sub-pathway: formate from 10-formyl-5,6,7,8-tetrahydrofolate
Step 1 of 1: formyltetrahydrofolate deformylase (EC 3.5.1.10). Genes: purU (SAMN05444486_102856, A0A1H3KZ85)
  (6R)-10-formyltetrahydrofolate + H2O = (6S)-5,6,7,8-tetrahydrofolate + formate + H(+) [RHEA:19833]

Pathway: IMP biosynthesis via de novo pathway (purine metabolism) in Lentibacter algarum.
